Organism: Electrophorus electricus. Proteins placed by automatic annotation (unreviewed entries).

Sub-pathway: acetoacetate and fumarate from L-phenylalanine
Step 1 of 6: phenylalanine 4-monooxygenase (EC 1.14.16.1). Genes: PAH (A0A4W4FYT2)
  (6R)-L-erythro-5,6,7,8-tetrahydrobiopterin + L-phenylalanine + O2 = (4aS,6R)-4a-hydroxy-L-erythro-5,6,7,8-tetrahydrobiopterin + L-tyrosine [RHEA:20273]
Step 2 of 6: tyrosine transaminase (EC 2.6.1.5); aromatic-amino-acid transaminase (EC 2.6.1.57). Genes: TAT (A0A4W4FEJ2)
  L-tyrosine + 2-oxoglutarate = 3-(4-hydroxyphenyl)pyruvate + L-glutamate [RHEA:15093]
Step 4 of 6: homogentisate 1,2-dioxygenase (EC 1.13.11.5). Genes: HGD (A0A4W4F1C4)
  homogentisate + O2 = 4-maleylacetoacetate + H(+) [RHEA:15449]
Step 5 of 6: maleylacetoacetate isomerase (EC 5.2.1.2); glutathione transferase (EC 2.5.1.18). Genes: GSTZ1 (A0A4W4GGC2)
  4-maleylacetoacetate = 4-fumarylacetoacetate [RHEA:14817]
  RX + glutathione = an S-substituted glutathione + a halide anion + H(+) [RHEA:16437]
Step 6 of 6: fumarylacetoacetase (EC 3.7.1.2). Genes: FAH (A0A4W4FX62)
  4-fumarylacetoacetate + H2O = acetoacetate + fumarate + H(+) [RHEA:10244]

Not placed at a step:
Other members. Genes: HGD (A0A4W4F3K7)

Pathway: L-phenylalanine degradation (amino-acid degradation) in Electrophorus electricus.
